Pathway: Mycolic acid biosynthesis - Enterococcus gallinarum
KEGG pathway ega00074
Organism: Enterococcus gallinarum (Prokaryotes > Bacteria > Bacilli > Enterococcus)
The steps and any description are KEGG's general ones. This genome's genes are matched to them by orthology.
Class: Metabolism > Lipid metabolism

## Reactions
- Malonyl-CoA + Acyl-carrier protein => Malonyl-[acyl-carrier protein]. Malonyl-CoA + Acyl-carrier protein <=> CoA + Malonyl-[acyl-carrier protein] (R01626, EC 2.3.1.39). Catalysed by [acyl-carrier-protein] S-malonyltransferase: fabD (AL523_14690).
- Apo-[acyl-carrier protein] => Acyl-carrier protein. CoA + Apo-[acyl-carrier protein] <=> Adenosine 3',5'-bisphosphate + Acyl-carrier protein (R01625, EC 2.7.8.7). Catalysed by holo-[acyl-carrier protein] synthase: AL523_02630.

## Other genes on the map
- acpP (AL523_06590): acyl carrier protein [K02078]
- AL523_14695: acyl carrier protein [K02078]
